# Thhalv10004518m.g targets

Organism: Eutrema salsugineum
Source: PlantRegMap
Method: promoter motif matches that lie in conserved elements or pass the FunTFBS conservation filter

Targets with a functional binding site (FunTFBS) (13):
Thhalv10007301m.g, Thhalv10018232m.g, Thhalv10018505m.g, Thhalv10001404m.g, Thhalv10001367m.g, Thhalv10022462m.g, Thhalv10001870m.g, Thhalv10011486m.g, Thhalv10025273m.g, Thhalv10020441m.g, Thhalv10018656m.g, Thhalv10000274m.g, Thhalv10016802m.g

Targets with a motif in a conserved element (93):
Thhalv10000261m.g, Thhalv10001020m.g, Thhalv10001488m.g, Thhalv10001514m.g, Thhalv10001679m.g, Thhalv10002676m.g, Thhalv10002912m.g, Thhalv10003612m.g, Thhalv10003745m.g, Thhalv10003846m.g, Thhalv10004174m.g, Thhalv10004549m.g, Thhalv10004932m.g, Thhalv10005172m.g, Thhalv10005740m.g, Thhalv10005854m.g, Thhalv10006222m.g, Thhalv10006473m.g, Thhalv10006492m.g, Thhalv10006741m.g, Thhalv10007146m.g, Thhalv10007182m.g, Thhalv10007216m.g, Thhalv10007603m.g, Thhalv10007893m.g,
Thhalv10008186m.g, Thhalv10008361m.g, Thhalv10008535m.g, Thhalv10008620m.g, Thhalv10009335m.g, Thhalv10009770m.g, Thhalv10009788m.g, Thhalv10010105m.g, Thhalv10010353m.g, Thhalv10010399m.g, Thhalv10010519m.g, Thhalv10010658m.g, Thhalv10010829m.g, Thhalv10011071m.g, Thhalv10011267m.g, Thhalv10011424m.g, Thhalv10011437m.g, Thhalv10011444m.g, Thhalv10012490m.g, Thhalv10012769m.g, Thhalv10012934m.g, Thhalv10013201m.g, Thhalv10013741m.g, Thhalv10013892m.g, Thhalv10013948m.g,
Thhalv10014242m.g, Thhalv10014401m.g, Thhalv10014523m.g, Thhalv10014608m.g, Thhalv10015207m.g, Thhalv10015864m.g, Thhalv10015926m.g, Thhalv10017228m.g, Thhalv10017407m.g, Thhalv10018166m.g, Thhalv10018331m.g, Thhalv10018906m.g, Thhalv10018918m.g, Thhalv10019051m.g, Thhalv10020322m.g, Thhalv10020394m.g, Thhalv10020574m.g, Thhalv10020850m.g, Thhalv10020977m.g, Thhalv10021075m.g, Thhalv10021292m.g, Thhalv10021300m.g, Thhalv10021362m.g, Thhalv10021698m.g, Thhalv10021966m.g,
Thhalv10022049m.g, Thhalv10022193m.g, Thhalv10022662m.g, Thhalv10022738m.g, Thhalv10023240m.g, Thhalv10023306m.g, Thhalv10024459m.g, Thhalv10025501m.g, Thhalv10025565m.g, Thhalv10025910m.g, Thhalv10026334m.g, Thhalv10026417m.g, Thhalv10026459m.g, Thhalv10026712m.g, Thhalv10026778m.g, Thhalv10028731m.g, Thhalv10028841m.g, Thhalv10029081m.g
